A KEGG organism pathway
Organism: Microbacterium paraoxydans (Prokaryotes > Bacteria > Actinomycetota > Microbacterium)
Projected from a reference pathway through KEGG orthologs, so not all of it need apply to this organism.

[Reaction sequence 1]
Step 1: D-Fructose 6-phosphate <=> D-Mannose 6-phosphate. D-Mannose 6-phosphate <=> D-Fructose 6-phosphate (R00772, EC 5.3.1.8). Catalysed by mannose-6-phosphate isomerase: manA (IZR02_05915).
Step 2: D-Mannose 6-phosphate <=> D-Mannose 1-phosphate (R01818, EC 5.4.2.8). Catalysed by phosphomannomutase: IZR02_11395.
Step 3: D-Mannose 1-phosphate => GDP-mannose. GTP + D-Mannose 1-phosphate <=> Diphosphate + GDP-mannose (R00885, EC 2.7.7.13). Catalysed by mannose-1-phosphate guanylyltransferase: IZR02_11490.

[Further reactions]
D-Fructose => D-Fructose 6-phosphate. ATP + D-Fructose <=> ADP + D-Fructose 6-phosphate (R00760, EC 2.7.1.4). Catalysed by fructokinase: IZR02_03645.
D-Fructose 6-phosphate => D-Fructose 1,6-bisphosphate. ATP + D-Fructose 6-phosphate <=> ADP + D-Fructose 1,6-bisphosphate (R00756, EC 2.7.1.11). Catalysed by ATP-dependent phosphofructokinase / diphosphate-dependent phosphofructokinase: IZR02_06730.
D-Fructose 1,6-bisphosphate => D-Fructose 6-phosphate. D-Fructose 1,6-bisphosphate + H2O <=> D-Fructose 6-phosphate + Orthophosphate (R00762, EC 3.1.3.11). Catalysed by fructose-1,6-bisphosphatase II: glpX (IZR02_05225).
D-Fructose 6-phosphate <=> D-Fructose 1,6-bisphosphate. Diphosphate + D-Fructose 6-phosphate <=> Orthophosphate + D-Fructose 1,6-bisphosphate (R00764, EC 2.7.1.90). Catalysed by ATP-dependent phosphofructokinase / diphosphate-dependent phosphofructokinase: IZR02_06730.
D-Fructose 1,6-bisphosphate <=> D-Glyceraldehyde 3-phosphate. D-Fructose 1,6-bisphosphate <=> Glycerone phosphate + D-Glyceraldehyde 3-phosphate (R01068, EC 4.1.2.13). Catalysed by fructose-bisphosphate aldolase, class II: IZR02_00775, fbaA (IZR02_05220).
D-Glyceraldehyde 3-phosphate <=> Glycerone phosphate (R01015, EC 5.3.1.1). Catalysed by triosephosphate isomerase (TIM): IZR02_09975.
D-Fructose 1-phosphate <=> Glycerone phosphate + D-Glyceraldehyde (R02568, EC 4.1.2.13). Catalysed by fructose-bisphosphate aldolase, class II: IZR02_00775, fbaA.
L-Rhamnose <=> L-Rhamnulose (R02437, EC 5.3.1.14). Catalysed by L-rhamnose isomerase / sugar isomerase: rhaI (IZR02_02820).
L-Rhamnulose => L-Rhamnulose 1-phosphate. ATP + L-Rhamnulose <=> ADP + L-Rhamnulose 1-phosphate (R03014, EC 2.7.1.5). Catalysed by rhamnulokinase: IZR02_02805.
D-Sorbitol <=> D-Fructose. D-Sorbitol + NAD+ <=> D-Fructose + NADH + H+ (R00875, EC 1.1.1.14). Catalysed by L-iditol 2-dehydrogenase: IZR02_15915.
D-Allose 6-phosphate <=> D-Allulose 6-phosphate (R09030, EC 5.3.1.6). Catalysed by ribose 5-phosphate isomerase B: IZR02_07850.
L-Fucose => L-Fucono-1,5-lactone. L-Fucose + NAD+ <=> L-Fucono-1,5-lactone + NADH + H+ (R08926, EC 1.1.1.122). Catalysed by D-threo-aldose 1-dehydrogenase: IZR02_14825, IZR02_14950.
L-Fucono-1,5-lactone => L-Fuconate. L-Fucono-1,5-lactone + H2O <=> L-Fuconate (R10689, EC 3.1.1.120). Catalysed by L-fucono-1,5-lactonase: IZR02_14830.
L-Fuconate => 2-Dehydro-3-deoxy-L-fuconate. L-Fuconate <=> 2-Dehydro-3-deoxy-L-fuconate + H2O (R03688, EC 4.2.1.68). Catalysed by L-fuconate dehydratase: IZR02_14955.
alpha-L-Fucopyranose <=> beta-L-Fucopyranose (R10764, EC 5.1.3.29). Catalysed by L-fucose mutarotase: IZR02_14945.
D-Mannitol 1-phosphate <=> D-Fructose 6-phosphate. D-Mannitol 1-phosphate + NAD+ <=> D-Fructose 6-phosphate + NADH + H+ (R00758, EC 1.1.1.17). Catalysed by mannitol-1-phosphate 5-dehydrogenase: IZR02_11435.
D-Mannitol 1-phosphate <=> Mannitol. D-Mannitol 1-phosphate + H2O <=> Mannitol + Orthophosphate (R02167, EC 3.1.3.22). Catalysed by mannitol-1-/sugar-/sorbitol-6-phosphatase: IZR02_04740, IZR02_13720.
Mannitol => D-Mannitol 1-phosphate. Protein N(pi)-phospho-L-histidine + Mannitol <=> Protein histidine + D-Mannitol 1-phosphate (R02704, EC 2.7.1.197). Catalysed by mannitol PTS system EIIA component: IZR02_11430; mannitol PTS system EIICBA or EIICB component: IZR02_11425.

[Compounds on the reference map, across all species]
D-Fructose 6-phosphate; D-Fructose; GDP-mannose; Glycerone phosphate; D-Glyceraldehyde 3-phosphate; D-Mannose; (S)-Lactate; L-Sorbose; alpha-D-Glucose; D-Mannose 6-phosphate; GDP-L-fucose; D-Fructose 1,6-bisphosphate; Mannitol; (S)-Lactaldehyde; Mannan; L-Rhamnose; D-Glyceraldehyde; D-Mannose 1-phosphate; D-Mannitol 1-phosphate; beta-D-Fructose 2,6-bisphosphate; D-Sorbitol; L-Rhamnulose; GDP-D-mannuronate; L-Fucose; D-Fructose 1-phosphate; Sorbitol 6-phosphate; L-Fuculose 1-phosphate; L-Rhamnulose 1-phosphate; GDP-4-dehydro-6-deoxy-D-mannose; Fructan; D-Allose; L-Fuconate; L-Fuculose; (Alginate)n; L-Rhamnonate; L-Rhamnofuranose; 1,4-beta-D-Mannan; Sorbose 1-phosphate; D-Allose 6-phosphate; GDP-6-deoxy-D-talose; L-Fucose 1-phosphate; L-Rhamnono-1,4-lactone; GDP-6-deoxy-D-mannose; beta-D-Fructose 2-phosphate; 2-Dehydro-3-deoxy-L-fuconate; 2-Dehydro-3-deoxy-L-rhamnonate; (beta-D-Mannuronate)n; Oligouronide with 4-deoxy-alpha-L-erythro-hex-4-enopyranuronosyl group; ADP-mannose; 2-(alpha-D-Mannosyl)-3-phosphoglycerate; 2-O-(alpha-D-Mannosyl)-D-glycerate; L-Fucono-1,5-lactone; D-Allulose 6-phosphate; 2,4-Diketo-3-deoxy-L-fuconate; beta-L-Fucopyranose

This pathway is Fructose and mannose metabolism - Microbacterium paraoxydans.
KEGG pathway mpao00051
Class: Metabolism > Carbohydrate metabolism

[Modules complete in this genome]
GDP-Man biosynthesis, Fru-6P => GDP-Man (M01000)

[Related pathways]
Glycolysis / Gluconeogenesis; Galactose metabolism; Ascorbate and aldarate metabolism; Amino sugar and nucleotide sugar metabolism; Pyruvate metabolism
